L-methionine biosynthesis via salvage pathway in Buttiauxella warmboldiae

Class: Amino-acid biosynthesis. Proteins placed by automatic annotation (unreviewed entries).

Sub-pathway: S-methyl-5-thio-alpha-D-ribose 1-phosphate from S-methyl-5'-thioadenosine (hydrolase route)
Step 1 of 2: adenosylhomocysteine nucleosidase (EC 3.2.2.9); methylthioadenosine nucleosidase (EC 3.2.2.16). Genes: mtnN (EHN07_00605, A0A3N5EHD3)
  S-methyl-5'-thioadenosine + H2O = 5-(methylsulfanyl)-D-ribose + adenine [RHEA:13617]
  5'-deoxyadenosine + H2O = 5-deoxy-D-ribose + adenine [RHEA:29859]
  S-adenosyl-L-homocysteine + H2O = S-(5-deoxy-D-ribos-5-yl)-L-homocysteine + adenine [RHEA:17805]
